# Lipid metabolism > lipid droplet-associated activities > associated factor (LDAP)

Organism: Beta vulgaris
Source: MapMan bin assignment (PLAZA 5.0)

Genes assigned to this bin (6):
EL10Ac5g11773, EL10Ac6g13501, EL10Ac8g19598, EL10Ac4g09918, EL10Ac3g07222, EL10Ac2g03557

Identifier: 5.9.5
Parent bin: Lipid metabolism > lipid droplet-associated activities
